Triacylglycerol biosynthesis in Streptomyces tirandamycinicus

Class: Glycerolipid metabolism. Proteins placed by automatic annotation (unreviewed entries).

Member: diacylglycerol O-acyltransferase (EC 2.3.1.20). Genes: DDW44_28305 (A0A2S1T0T0)
  an acyl-CoA + a 1,2-diacyl-sn-glycerol = a triacyl-sn-glycerol + CoA [RHEA:10868]
